FAD biosynthesis in Flavobacterium croceum DSM 17960

Class: Cofactor biosynthesis. Proteins placed by automatic annotation (unreviewed entries).

Sub-pathway: FAD from FMN
Step 1 of 1: FAD synthase (EC 2.7.7.2); riboflavin kinase (EC 2.7.1.26). Genes: Q361_10781 (A0A2S4N890)
  FMN + ATP + H(+) = FAD + diphosphate [RHEA:17237]
  riboflavin + ATP = FMN + ADP + H(+) [RHEA:14357]
